Pathway: Cyanoamino acid metabolism - Spiroplasma helicoides
KEGG pathway shj00460
Organism: Spiroplasma helicoides (Prokaryotes > Bacteria > Mycoplasmatota > Spiroplasma)
Genes are placed on KEGG's reference pathway by orthology. The organism may not use every step.
Class: Metabolism > Metabolism of other amino acids

## Reactions
* L-Aspartate => L-Asparagine. ATP + L-Aspartate + Ammonia <=> AMP + Diphosphate + L-Asparagine (R00483, EC 6.3.1.1). Catalysed by aspartate--ammonia ligase: asnA (SHELI_v1c00190).
* Glycine <=> L-Serine. 5,10-Methylenetetrahydrofolate + Glycine + H2O <=> Tetrahydrofolate + L-Serine (R00945, EC 2.1.2.1). Catalysed by glycine hydroxymethyltransferase: glyA (SHELI_v1c06370).
